Thiamine metabolism - Edwardsiella tarda
KEGG pathway etd00730
Organism: Edwardsiella tarda (Prokaryotes > Bacteria > Enterobacteria > Edwardsiella)
The steps and any description are KEGG's general ones. This genome's genes are matched to them by orthology.
Class: Metabolism > Metabolism of cofactors and vitamins

## Thiamine salvage pathway, HMP/HET => TMP (module M00899, complete in this genome)
1) 5-(2-Hydroxyethyl)-4-methylthiazole => 4-Methyl-5-(2-phosphooxyethyl)thiazole. ATP + 5-(2-Hydroxyethyl)-4-methylthiazole <=> ADP + 4-Methyl-5-(2-phosphooxyethyl)thiazole (R04448, EC 2.7.1.50). Catalysed by hydroxyethylthiazole kinase: ETAF_0986.
2) New starting compound: 4-Amino-5-hydroxymethyl-2-methylpyrimidine => 4-Amino-2-methyl-5-(phosphooxymethyl)pyrimidine. ATP + 4-Amino-5-hydroxymethyl-2-methylpyrimidine <=> ADP + 4-Amino-2-methyl-5-(phosphooxymethyl)pyrimidine (R03471, EC 2.7.1.49). Catalysed by hydroxymethylpyrimidine/phosphomethylpyrimidine kinase: ETAF_0987.
3) 4-Amino-2-methyl-5-(phosphooxymethyl)pyrimidine => 4-Amino-5-hydroxymethyl-2-methylpyrimidine diphosphate. ATP + 4-Amino-2-methyl-5-(phosphooxymethyl)pyrimidine <=> ADP + 4-Amino-5-hydroxymethyl-2-methylpyrimidine diphosphate (R04509, EC 2.7.4.7). Catalysed by hydroxymethylpyrimidine/phosphomethylpyrimidine kinase: ETAF_0987.
4) 4-Amino-5-hydroxymethyl-2-methylpyrimidine diphosphate + 4-Methyl-5-(2-phosphooxyethyl)thiazole => Thiamin monophosphate. 4-Amino-5-hydroxymethyl-2-methylpyrimidine diphosphate + 4-Methyl-5-(2-phosphooxyethyl)thiazole <=> Diphosphate + Thiamin monophosphate (R03223, EC 2.5.1.3). Catalysed by thiamine-phosphate pyrophosphorylase: ETAF_0150.

## Thiamine biosynthesis, prokaryotes, AIR (+ DXP/tyrosine) => TMP/TPP (module M00127, partly present)
1) Sulfur-carrier protein => Adenylyl-[sulfur-carrier protein]. Reaction R07459. No gene is listed for this step.
2) Adenylyl-[sulfur-carrier protein] => Thiocarboxy-[sulfur-carrier protein]. [Enzyme]-S-sulfanylcysteine + Adenylyl-[sulfur-carrier protein] + Reduced acceptor <=> AMP + Thiocarboxy-[sulfur-carrier protein] + [Enzyme]-cysteine + Acceptor (R07461, EC 2.8.1.4). Catalysed by tRNA uracil 4-sulfurtransferase: thiI (ETAF_0915).
3) New starting compound: L-Tyrosine => Iminoglycine. Reaction R10246. No gene is listed for this step.
4) 1-Deoxy-D-xylulose 5-phosphate + Iminoglycine + Thiocarboxy-[sulfur-carrier protein] => 2-[(2R,5Z)-2-Carboxy-4-methylthiazol-5(2H)-ylidene]ethyl phosphate. Reaction R10247. No gene is listed for this step.
5) 2-[(2R,5Z)-2-Carboxy-4-methylthiazol-5(2H)-ylidene]ethyl phosphate => 2-(2-Carboxy-4-methylthiazol-5-yl)ethyl phosphate. Reaction R09977. No gene is listed for this step.
6) New starting compound: Aminoimidazole ribotide => 4-Amino-2-methyl-5-(phosphooxymethyl)pyrimidine. Aminoimidazole ribotide + S-Adenosyl-L-methionine <=> 4-Amino-2-methyl-5-(phosphooxymethyl)pyrimidine + 5'-Deoxyadenosine + L-Methionine + Formate + CO (R03472, EC 4.1.99.17). Catalysed by phosphomethylpyrimidine synthase: thiC (ETAF_0151).
7) 4-Amino-2-methyl-5-(phosphooxymethyl)pyrimidine => 4-Amino-5-hydroxymethyl-2-methylpyrimidine diphosphate. Reaction R04509 (ETAF_0987), as in step 3 of module M00899.
8) 4-Amino-5-hydroxymethyl-2-methylpyrimidine diphosphate + 2-(2-Carboxy-4-methylthiazol-5-yl)ethyl phosphate => Thiamin monophosphate. 4-Amino-5-hydroxymethyl-2-methylpyrimidine diphosphate + 2-(2-Carboxy-4-methylthiazol-5-yl)ethyl phosphate <=> Thiamin monophosphate + Diphosphate + CO2 (R10712, EC 2.5.1.3). Catalysed by thiamine-phosphate pyrophosphorylase: ETAF_0150.
9) Thiamin monophosphate => Thiamin diphosphate. ATP + Thiamin monophosphate <=> ADP + Thiamin diphosphate (R00617, EC 2.7.4.16). Catalysed by thiamine-monophosphate kinase: ETAF_0910.

## Further reactions
* Thiamin monophosphate => Thiamine. Thiamin monophosphate + H2O <=> Thiamine + Orthophosphate (R02135, EC 3.1.3.1, 3.1.3.100). Catalysed by alkaline phosphatase: ETAF_2622; ribosome biogenesis GTPase / thiamine phosphate phosphatase: engC (ETAF_0296).
* Thiamin diphosphate => Thiamin monophosphate. Thiamin diphosphate + H2O <=> Thiamin monophosphate + Orthophosphate (R00615, EC 3.6.1.-). Catalysed by ribosome biogenesis GTPase / thiamine phosphate phosphatase: engC.
* Thiamin diphosphate => Thiamin triphosphate. Thiamin diphosphate + ADP <=> Thiamin triphosphate + AMP (R11319, EC 2.7.4.3). Catalysed by adenylate kinase: ETAF_0955.
* Thiamine => Thiamin monophosphate. ATP + Thiamine <=> ADP + Thiamin monophosphate (R02134, EC 2.7.1.89). Catalysed by thiamine kinase: ETAF_1702.
* D-Glyceraldehyde 3-phosphate + Pyruvate => 1-Deoxy-D-xylulose 5-phosphate. Pyruvate + D-Glyceraldehyde 3-phosphate <=> 1-Deoxy-D-xylulose 5-phosphate + CO2 (R05636, EC 2.2.1.7). Catalysed by 1-deoxy-D-xylulose-5-phosphate synthase: ETAF_0912.
* [Enzyme]-cysteine + L-Cysteine => [Enzyme]-S-sulfanylcysteine. [Enzyme]-cysteine + L-Cysteine <=> [Enzyme]-S-sulfanylcysteine + L-Alanine (R07460, EC 2.8.1.7). Catalysed by cysteine desulfurase: ETAF_2554.

## Modules complete in this genome
* Thiamine salvage pathway, HMP/HET => TMP (M00899)
